One subsystem of AGORA2 Blautia hansenii VPI C7 24 DSM 20583, a genome-scale metabolic model of Blautia hansenii VPI C7 24 DSM 20583, version 2.01: 116 reactions and 118 genes.

1. Demand for ATP, Cytosolic
   ATP + H2O → ADP + H+ + phosphate  (cytosol)

2. DNA replication
   → DNA replication  (cytosol)
   Genes: 537007.6.peg.1034 or (537007.6.peg.1227 and 537007.6.peg.1656) or 537007.6.peg.1330 or 537007.6.peg.1350 or 537007.6.peg.1482 or 537007.6.peg.1543 or 537007.6.peg.1796 or 537007.6.peg.1920 or 537007.6.peg.2000 or (537007.6.peg.2049 and 537007.6.peg.2050 and 537007.6.peg.2053 and 537007.6.peg.2054) or (537007.6.peg.2145 and 537007.6.peg.747) or 537007.6.peg.2198 or 537007.6.peg.2260 or 537007.6.peg.2277 or 537007.6.peg.2390 or 537007.6.peg.2420 or 537007.6.peg.2435 or (537007.6.peg.2548 and 537007.6.peg.2549) or (537007.6.peg.2828 and 537007.6.peg.586) or (537007.6.peg.2895 and 537007.6.peg.644) or 537007.6.peg.2919 or (537007.6.peg.499 and 537007.6.peg.500) or 537007.6.peg.58 or (537007.6.peg.844 and 537007.6.peg.848) or 537007.6.peg.908

3. Protein biosynthesis
   → Protein biosynthesis  (cytosol)
   Genes: 537007.6.peg.1036 and 537007.6.peg.1080 and 537007.6.peg.1494 and 537007.6.peg.1496 and 537007.6.peg.1533 and 537007.6.peg.1577 and 537007.6.peg.1581 and 537007.6.peg.1774 and 537007.6.peg.1777 and 537007.6.peg.1826 and 537007.6.peg.1828 and 537007.6.peg.1829 and 537007.6.peg.1830 and 537007.6.peg.1831 and 537007.6.peg.1837 and 537007.6.peg.1838 and 537007.6.peg.1839 and 537007.6.peg.1840 and 537007.6.peg.1841 and 537007.6.peg.1842 and 537007.6.peg.1843 and 537007.6.peg.1844 and 537007.6.peg.1845 and 537007.6.peg.1846 and 537007.6.peg.1847 and 537007.6.peg.1848 and 537007.6.peg.1849 and 537007.6.peg.1850 and 537007.6.peg.1851 and 537007.6.peg.1852 and 537007.6.peg.1853 and 537007.6.peg.1854 and 537007.6.peg.1855 and 537007.6.peg.1856 and 537007.6.peg.1857 and 537007.6.peg.1877 and 537007.6.peg.1925 and 537007.6.peg.1926 and 537007.6.peg.2055 and 537007.6.peg.2072 and 537007.6.peg.2115 and 537007.6.peg.2119 and 537007.6.peg.2122 and 537007.6.peg.2157 and 537007.6.peg.2181 and 537007.6.peg.2204 and 537007.6.peg.2205 and 537007.6.peg.2218 and 537007.6.peg.2219 and 537007.6.peg.2255 and 537007.6.peg.2535 and 537007.6.peg.2571 and 537007.6.peg.2578 and 537007.6.peg.2627 and 537007.6.peg.2631 and 537007.6.peg.2637 and 537007.6.peg.2638 and 537007.6.peg.2759 and 537007.6.peg.2760 and 537007.6.peg.2918 and 537007.6.peg.459 and 537007.6.peg.491 and 537007.6.peg.505 and 537007.6.peg.506 and 537007.6.peg.51 and 537007.6.peg.528 and 537007.6.peg.537 and 537007.6.peg.538 and 537007.6.peg.62 and 537007.6.peg.845 and 537007.6.peg.847 and 537007.6.peg.849

4. RNA transcription
   → RNA transcription  (cytosol)
   Genes: (537007.6.peg.107 and 537007.6.peg.1484 and 537007.6.peg.1542 and 537007.6.peg.1580 and 537007.6.peg.1827 and 537007.6.peg.2056 and 537007.6.peg.2211 and 537007.6.peg.2212 and 537007.6.peg.2545 and 537007.6.peg.61) or (537007.6.peg.107 and 537007.6.peg.1542 and 537007.6.peg.1580 and 537007.6.peg.1827 and 537007.6.peg.2056 and 537007.6.peg.2211 and 537007.6.peg.2212 and 537007.6.peg.2479 and 537007.6.peg.2545 and 537007.6.peg.61)

Boundary reactions, cytosol, leaves the system: 4-Hydroxy-benzyl alcohol; Sodium; teichuronic acid (GlcA + GalNac, 45 repeating unit); [ThiS protein].

Boundary reactions, cytosol, both ways: 4,5-dihydroxy-2,3-pentanedione; Produced biomass; 5,6-Dimethylbenzimidazole; Thiocarboxy-[ThiS protein].

Boundary reactions, extracellular space, both ways: Acetate; Acetaldehyde; N-acetyl-D-glucosamine; Adenosylcobalamin; L-alanyl-L-aspartate; L-alanyl-L-glutamine; L-alanyl-L-glutamate; L-alanylglycine; L-alanyl-L-histidine; L-alanyl-L-leucine; L-alanyl-L-threonine; L-arabinose; Arbutin; Arsenobetaine; Biotin; calcium(2+); Cob(I)alamin; Cob(II)alamin; Cadmium; L-cysteinylglycine; Choline; Chloride; Carbon dioxide; Co2+; chromate; Cu2+; Dextrin; Gemcitabine; 2,2-Difluorodeoxyuridine; Ethanol; Fe2+; Fe3+; Folate; Formate; Fumarate; D-Galactose; D-glucose; L-glutamate; Glycine; Glycyl-L-asparagine; Glycyl-L-aspartate; glycine betaine; Glycerol 3-phosphate; Gly-Cys; Glycyl-L-glutamine; Glycyl-L-glutamate; Glycylleucine; Glycyl-L-methionine; Glycylphenylalanine; Glycylproline; Glycyl-L-tyrosine; proton; Hydrogen; Water; Hg2+; L-histidine; Hypoxanthine; L-isoleucine; potassium; D-lactate; L-lactate; Lactulose; Lactose; L-leucine; L-lysine; Maltose; Maltohexaose; maltotriose; mannotriose (beta-1,4); Melibiose; L-methionine; L-methionyl-L-alanine; magnesium; Mn2+; Sodium; Nicotinate; Ammonium; Nitrite; Nitrate; O2; oxalate(2-); Lead; p-Cresol; L-phenylalanine; hydrogenphosphate; (R)-Pantothenate; Putrescine; Pyridoxal; Pyridoxine; Raffinose; Riboflavin; Salicin; L-serine; sulfate; Spermidine; Stachyose; Succinate; Taurine; Thiamin; L-tryptophan; uracil; L-valine; aldehydo-D-xylose; Zinc.

Genes: 537007.6.peg.1034, 537007.6.peg.1227, 537007.6.peg.1656, 537007.6.peg.1330, 537007.6.peg.1350, 537007.6.peg.1482, 537007.6.peg.1543, 537007.6.peg.1796, 537007.6.peg.1920, 537007.6.peg.2000, 537007.6.peg.2049, 537007.6.peg.2050, 537007.6.peg.2053, 537007.6.peg.2054, 537007.6.peg.2145, 537007.6.peg.747, 537007.6.peg.2198, 537007.6.peg.2260, 537007.6.peg.2277, 537007.6.peg.2390, 537007.6.peg.2420, 537007.6.peg.2435, 537007.6.peg.2548, 537007.6.peg.2549, 537007.6.peg.2828, 537007.6.peg.586, 537007.6.peg.2895, 537007.6.peg.644, 537007.6.peg.2919, 537007.6.peg.499, 537007.6.peg.500, 537007.6.peg.58, 537007.6.peg.844, 537007.6.peg.848, 537007.6.peg.908, 537007.6.peg.1036, 537007.6.peg.1080, 537007.6.peg.1494, 537007.6.peg.1496, 537007.6.peg.1533, 537007.6.peg.1577, 537007.6.peg.1581, 537007.6.peg.1774, 537007.6.peg.1777, 537007.6.peg.1826, 537007.6.peg.1828, 537007.6.peg.1829, 537007.6.peg.1830, 537007.6.peg.1831, 537007.6.peg.1837, 537007.6.peg.1838, 537007.6.peg.1839, 537007.6.peg.1840, 537007.6.peg.1841, 537007.6.peg.1842, 537007.6.peg.1843, 537007.6.peg.1844, 537007.6.peg.1845, 537007.6.peg.1846, 537007.6.peg.1847, 537007.6.peg.1848, 537007.6.peg.1849, 537007.6.peg.1850, 537007.6.peg.1851, 537007.6.peg.1852, 537007.6.peg.1853, 537007.6.peg.1854, 537007.6.peg.1855, 537007.6.peg.1856, 537007.6.peg.1857, 537007.6.peg.1877, 537007.6.peg.1925, 537007.6.peg.1926, 537007.6.peg.2055, 537007.6.peg.2072, 537007.6.peg.2115, 537007.6.peg.2119, 537007.6.peg.2122, 537007.6.peg.2157, 537007.6.peg.2181, 537007.6.peg.2204, 537007.6.peg.2205, 537007.6.peg.2218, 537007.6.peg.2219, 537007.6.peg.2255, 537007.6.peg.2535, 537007.6.peg.2571, 537007.6.peg.2578, 537007.6.peg.2627, 537007.6.peg.2631, 537007.6.peg.2637, 537007.6.peg.2638, 537007.6.peg.2759, 537007.6.peg.2760, 537007.6.peg.2918, 537007.6.peg.459, 537007.6.peg.491, 537007.6.peg.505, 537007.6.peg.506, 537007.6.peg.51, 537007.6.peg.528, 537007.6.peg.537, 537007.6.peg.538, 537007.6.peg.62, 537007.6.peg.845, 537007.6.peg.847, 537007.6.peg.849, 537007.6.peg.107, 537007.6.peg.1484, 537007.6.peg.1542, 537007.6.peg.1580, 537007.6.peg.1827, 537007.6.peg.2056, 537007.6.peg.2211, 537007.6.peg.2212, 537007.6.peg.2545, 537007.6.peg.61, 537007.6.peg.2479

Subsystem: Exchange/demand reaction